A KEGG organism pathway
Organism: Desulfovibrio desulfuricans ATCC 27774 (Prokaryotes > Bacteria > Thermodesulfobacteriota > Desulfovibrio)
The steps and any description are KEGG's general ones. This genome's genes are matched to them by orthology.

Reactions
* 1D-myo-Inositol 3-phosphate => myo-Inositol. 1D-myo-Inositol 3-phosphate + H2O <=> myo-Inositol + Orthophosphate (R01187, EC 3.1.3.25). Catalysed by myo-inositol-1(or 4)-monophosphatase: Ddes_1173.
* Inositol 1-phosphate => myo-Inositol. Inositol 1-phosphate + H2O <=> myo-Inositol + Orthophosphate (R01185, EC 3.1.3.25). Catalysed by myo-inositol-1(or 4)-monophosphatase: Ddes_1173.
* Glycerone phosphate => D-Glyceraldehyde 3-phosphate. D-Glyceraldehyde 3-phosphate <=> Glycerone phosphate (R01015, EC 5.3.1.1). Catalysed by triosephosphate isomerase (TIM): Ddes_1176.
* myo-Inositol 4-phosphate => myo-Inositol. myo-Inositol 4-phosphate + H2O <=> myo-Inositol + Orthophosphate (R01186, EC 3.1.3.25). Catalysed by myo-inositol-1(or 4)-monophosphatase: Ddes_1173.

The pathway described above: Inositol phosphate metabolism - Desulfovibrio desulfuricans ATCC 27774
KEGG pathway dds00562
Class: Metabolism > Carbohydrate metabolism
